MapMan bin: Carbohydrate metabolism > nucleotide sugar biosynthesis > UDP-L-arabinose biosynthesis
Species: Lonicera japonica
Database: MapMan bin assignment (PLAZA 5.0)
Identifier: 3.13.7
Parent bin: Carbohydrate metabolism > nucleotide sugar biosynthesis
Child terms with annotated genes: Carbohydrate metabolism > nucleotide sugar biosynthesis > UDP-L-arabinose biosynthesis > UDP-D-xylose 4-epimerase (2); Carbohydrate metabolism > nucleotide sugar biosynthesis > UDP-L-arabinose biosynthesis > salvage biosynthesis (2); Carbohydrate metabolism > nucleotide sugar biosynthesis > UDP-L-arabinose biosynthesis > UDP-L-arabinose mutase (8)

Carbohydrate metabolism > nucleotide sugar biosynthesis > UDP-L-arabinose biosynthesis > UDP-D-xylose 4-epimerase (2):
Lj1A1156G45, Lj2C337T4

Carbohydrate metabolism > nucleotide sugar biosynthesis > UDP-L-arabinose biosynthesis > salvage biosynthesis (2):
- Lj7C753T13
- Lj3C988G10

Carbohydrate metabolism > nucleotide sugar biosynthesis > UDP-L-arabinose biosynthesis > UDP-L-arabinose mutase (8):
- Lj4A122T61
- Lj5A135T36
- Lj5C94T5
- Lj7P285T39
- Lj9A438T60
- Lj9C480G17
- Lju361A4G49
- Lju361P4T41
